Organism: Tsukamurella sputi. Proteins placed by automatic annotation (unreviewed entries).

Sub-pathway: 2-hydroxy-3-oxobutyl phosphate from D-ribulose 5-phosphate
Step 1 of 1: 3,4-dihydroxy-2-butanone-4-phosphate synthase (EC 4.1.99.12); GTP cyclohydrolase II (EC 3.5.4.25). Genes: ribBA (FK268_00410, A0A5C5RRW6)
  D-ribulose 5-phosphate = (2S)-2-hydroxy-3-oxobutyl phosphate + formate + H(+) [RHEA:18457]
  GTP + 4 H2O = 2,5-diamino-6-hydroxy-4-(5-phosphoribosylamino)-pyrimidine + formate + 2 phosphate + 3 H(+) [RHEA:23704]

Sub-pathway: 5-amino-6-(D-ribitylamino)uracil from GTP
Step 2 of 4: diaminohydroxyphosphoribosylaminopyrimidine deaminase (EC 3.5.4.26); 5-amino-6-(5-phosphoribosylamino)uracil reductase (EC 1.1.1.193). Genes: ribD (FK268_00420, A0A5C5RX16)
  2,5-diamino-6-hydroxy-4-(5-phosphoribosylamino)-pyrimidine + H2O + H(+) = 5-amino-6-(5-phospho-D-ribosylamino)uracil + NH4(+) [RHEA:21868]
  5-amino-6-(5-phospho-D-ribitylamino)uracil + NADP(+) = 5-amino-6-(5-phospho-D-ribosylamino)uracil + NADPH + H(+) [RHEA:17845]

Sub-pathway: riboflavin from 2-hydroxy-3-oxobutyl phosphate and 5-amino-6-(D-ribitylamino)uracil
Step 1 of 2: 6,7-dimethyl-8-ribityllumazine synthase (EC 2.5.1.78). Genes: ribH (FK268_00405, A0A5C5RRS8), ribH (FK268_00400, A0A5C5RUC7)
  (2S)-2-hydroxy-3-oxobutyl phosphate + 5-amino-6-(D-ribitylamino)uracil = 6,7-dimethyl-8-(1-D-ribityl)lumazine + phosphate + 2 H2O + H(+) [RHEA:26152]

Pathway: riboflavin biosynthesis (cofactor biosynthesis) in Tsukamurella sputi.
